Starch and sucrose metabolism in unclassified Lachnospiraceae (metagenomic species pangenome msp_1428)
Subsystem of Gut microbiome atlas model msp_1428, a genome-scale metabolic model of unclassified Lachnospiraceae (metagenomic species pangenome msp_1428). It holds 9 reactions.
The model file names no subsystems; reactions are grouped by the subsystem or pathway that their identifiers have in BiGG, VMH, KEGG or MetaCyc, so a group may be only a fragment of its pathway.

reaction | equation | compartment | EC | gene rule | PMID
rxn01008: UDPglucuronate 4-epimerase | UDPglucuronate ⇌ UDPgalacturonate | cytosol | 5.1.3.6 | - | -
rxn06096: 1,4-alpha-D-Glucan:orthophosphate alpha-D-glucosyltransferase | Phosphate + H+ + Starch ⇌ Glucose-1-phosphate + Amylose | cytosol | 2.4.1.1 | - | -
rxn00695: ATP:alpha-D-glucose-1-phosphate adenyltransferase | ATP + Glucose-1-phosphate ⇌ PPi + ADPglucose | cytosol | 2.7.7.27 | - | -
rxn06316: Cyclomaltodextrin dextrin-hydrolase (decyclizing) | H2O + Cyclomaltodextrin → Maltodextrin | cytosol | 3.2.1.54 | - | -
rxn06097: 1,4-alpha-D-Glucan maltohydrolase | Starch → 4 D-Glucose + Maltose | cytosol | 3.2.1.2 | - | -
rxn08126: Amylomaltase (maltotriose) | Maltose + Amylotriose ⇌ D-Glucose + Maltotetraose | cytosol | 2.4.1.25 | - | -
rxn08127: Amylomaltase (maltotetraose) | Maltose + Maltotetraose ⇌ D-Glucose + Maltopentaose | cytosol | 2.4.1.25 | - | -
rxn08128: Amylomaltase (maltopentaose) | Maltose + Maltopentaose ⇌ D-Glucose + Maltohexaose | cytosol | 2.4.1.25 | - | -
rxn00022: alpha-D-Glucoside glucohydrolase | H2O + Maltose → 2 D-Glucose | cytosol | 3.2.1.20 | - | -